L-cysteine biosynthesis in Orrella marina

Class: Amino-acid biosynthesis. Proteins placed by automatic annotation (unreviewed entries).

Sub-pathway: L-cysteine from L-serine
Step 2 of 2: cysteine synthase (EC 2.5.1.47). Genes: DBV39_10270 (A0A2R4XJQ0)
  O-acetyl-L-serine + hydrogen sulfide = L-cysteine + acetate [RHEA:14829]
